One subsystem of Roseitalea-porphyridii (paromita98/RECONSTRUCTION-OF-GENOME-SCALE-METABOLIC-MODEL), a genome-scale metabolic model of Roseitalea porphyridii: 4 reactions.

- H+ + O2 + NADH + Trichlorobenzene A -> NAD + 3,4,6-Trichloro-cis-1,2-dihydroxycyclohexa-3,5-diene in the cytosol. rxn04646 (EC 1.14.12.26), no gene assigned.
- H+ + O2 + NADH + Chlorobenzene -> NAD + 3-Chloro-cis-1,2-dihydroxycyclohexa-3,5-diene in the cytosol. rxn04671 (EC 1.14.12.26), no gene assigned.
- H+ + O2 + NADH + 1,3-Dichlorobenzene -> NAD + (1R,2S)-3,5-dichlorocyclohexa-3,5-diene-1,2-diol in the cytosol. RXN-9853 (EC 1.14.12.26), no gene assigned.
- H+ + O2 + NADH + o-Dichlorobenzene -> NAD + (1R,2S)-3,4-dichlorocyclohexa-3,5-diene-1,2-diol in the cytosol. RXN-9878 (EC 1.14.12.26), no gene assigned.

Subsystem: 1,2,4,5-tetrachlorobenzene degradation